# Vitamin B6 metabolism - Halyomorpha halys (brown marmorated stink bug)
KEGG pathway hhal00750
Organism: Halyomorpha halys (brown marmorated stink bug) (Eukaryotes > Animals > Insects > other Insecta)
Projected from a reference pathway through KEGG orthologs, so not all of it need apply to this organism.
Class: Metabolism > Metabolism of cofactors and vitamins

## Reactions
* 2-Oxo-3-hydroxy-4-phosphobutanoate <=> O-Phospho-4-hydroxy-L-threonine. O-Phospho-4-hydroxy-L-threonine + 2-Oxoglutarate <=> 2-Oxo-3-hydroxy-4-phosphobutanoate + L-Glutamate (R05085, EC 2.6.1.52). Catalysed by phosphoserine aminotransferase: 106680908.
* Pyridoxal => Pyridoxal phosphate. ATP + Pyridoxal <=> ADP + Pyridoxal phosphate (R00174, EC 2.7.1.35). Catalysed by pyridoxine kinase: Pdxk (106677773).
* Pyridoxal phosphate => Pyridoxal. Pyridoxal phosphate + H2O <=> Pyridoxal + Orthophosphate (R00173, EC 3.1.3.74). Catalysed by pyridoxal phosphatase: 106680459, 106688550; pyridoxal phosphate phosphatase PHOSPHO2: 106690441.
* Pyridoxine => Pyridoxine phosphate. ATP + Pyridoxine <=> ADP + Pyridoxine phosphate (R01909, EC 2.7.1.35). Catalysed by pyridoxine kinase: Pdxk.
* Pyridoxine phosphate => Pyridoxine. Pyridoxine + Orthophosphate <=> Pyridoxine phosphate + H2O (R01911, EC 3.1.3.74). Catalysed by pyridoxal phosphatase: 106680459, 106688550; pyridoxal phosphate phosphatase PHOSPHO2: 106690441.
* Pyridoxamine => Pyridoxamine phosphate. ATP + Pyridoxamine <=> ADP + Pyridoxamine phosphate (R02493, EC 2.7.1.35). Catalysed by pyridoxine kinase: Pdxk.
* Pyridoxamine phosphate => Pyridoxamine. Pyridoxamine + Orthophosphate <=> Pyridoxamine phosphate + H2O (R02494, EC 3.1.3.74). Catalysed by pyridoxal phosphatase: 106680459, 106688550; pyridoxal phosphate phosphatase PHOSPHO2: 106690441.
